# Protein homeostasis > ubiquitin-proteasome system > 26S proteasome > 19S regulatory particle > non-ATPase components > regulatory component RPN1

Organism: Elaeis guineensis
Source: MapMan bin assignment (PLAZA 5.0)

Genes assigned to this bin (2):
- p5.00_sc00088_p0050
- p5.00_sc00153_p0024

Identifier: 19.2.5.2.2.1
Parent bin: Protein homeostasis > ubiquitin-proteasome system > 26S proteasome > 19S regulatory particle > non-ATPase components
